Acarbose and validamycin biosynthesis - Pseudarthrobacter chlorophenolicus
KEGG pathway ach00525
Organism: Pseudarthrobacter chlorophenolicus (Prokaryotes > Bacteria > Actinomycetota > Pseudarthrobacter)
Derived from the reference map by orthology, which does not show that the pathway is active here.
Class: Metabolism > Biosynthesis of other secondary metabolites

## Reactions
* D-Glucose 1-phosphate => dTDP-glucose. dTTP + D-Glucose 1-phosphate <=> Diphosphate + dTDP-glucose (R02328, EC 2.7.7.24). Catalysed by glucose-1-phosphate thymidylyltransferase: Achl_2410.
* dTDP-glucose => dTDP-4-oxo-6-deoxy-D-glucose. dTDP-glucose <=> dTDP-4-oxo-6-deoxy-D-glucose + H2O (R06513, EC 4.2.1.46). Catalysed by dTDP-glucose 4,6-dehydratase: Achl_2411.
